4 hydroxyphenylacetate catabolism in Desulfobacca acetoxidans DSM 11109
Subsystem of EMBL GEMs Desulfobacca acetoxidans DSM 11109, a genome-scale metabolic model of Desulfobacca acetoxidans DSM 11109. It holds 3 reactions and 2 genes.
The model file names no subsystems; reactions are grouped by the subsystem or pathway that their identifiers have in BiGG, VMH, KEGG or MetaCyc, so a group may be only a fragment of its pathway.

- FADH2 + O2 + 4-Hydroxyphenylacetate -> FAD + H2O + 3-4-Dihydroxyphenylacetate in the cytosol. 4 hydroxyphenylacetate 3 monooxygenase FADH2 (EC 1.14.14.9), no gene assigned.
- O2 + 3-4-Dihydroxyphenylacetate -> H+ + 2-Hydroxy-5-carboxymethylmuconate-Semialdehyde in the cytosol. 3 4 dihydroxyphenylacetate 2 3 dioxygenase (EC 1.13.11.15), encoded by WP_013706233.1.
- H2O + NAD+ + 2-Hydroxy-5-carboxymethylmuconate-Semialdehyde -> 2 H+ + NADH + 5-Carboxymethyl-2-hydroxymuconate in the cytosol. 4 carboxy 2 hydroxymuconate 6 semialdehyde dehydrogenase (EC 1.2.1.60), encoded by WP_013707429.1.

Genes: WP_013707429.1, WP_013706233.1